EMBL GEMs Pedobacter steynii DX4: Central Metabolism
Organism: Pedobacter steynii DX4
6 reactions and 10 genes.
The model file names no subsystems; reactions are grouped by the subsystem or pathway that their identifiers have in BiGG, VMH, KEGG or MetaCyc, so a group may be only a fragment of its pathway.

- Flavin adenine dinucleotide oxidized + Glycerol 3-phosphate => Dihydroxyacetone phosphate + Flavin adenine dinucleotide reduced in the cytosol. Glycerol-3-phosphate dehydrogenase (FAD) (EC 1.1.99.5), encoded by WP_069382664.1.
- H+ + Nicotinamide adenine dinucleotide phosphate - reduced + Succinic semialdehyde <=> Gamma-hydroxybutyrate + Nicotinamide adenine dinucleotide phosphate in the cytosol. Gamma-hydroxybutyrate dehydrogenase (NADPH) (EC 1.1.1.-, 1.1.1.), encoded by WP_069377993.1.
- Butanoyl-CoA <=> Isobutyryl-CoA in the cytosol. Isobutyryl-CoA mutase (EC 5.4.99.13), encoded by WP_069378369.1 and WP_069378856.1.
- Myo-Inositol + Nicotinamide adenine dinucleotide => H+ + Nicotinamide adenine dinucleotide - reduced + 2-Inosose in the cytosol. Inositol 2-dehydrogenase (EC 1.1.1.18), encoded by WP_069381372.1 or WP_069381533.1.
- Acetoacetate + Succinyl-CoA => Acetoacetyl-CoA + Succinate in the cytosol. 3-oxoacid CoA-transferase (Succinyl-CoA: acetoacetate) (EC 2.8.3.5), encoded by WP_069380509.1.
- Menaquinone 8 [cytosol] + Succinate [cytosol] + 2 H+ [periplasm] => Fumarate [cytosol] + 2 H+ [cytosol] + Menaquinol 8 [cytosol]. Fumarate reductase / succinate dehydrogenase (irreversible) (periplasmic, membrane potential dissipating), encoded by WP_069379334.1 and WP_069379335.1 and WP_069382391.1.